Pathway: O-Antigen nucleotide sugar biosynthesis - Reichenbachiella carrageenanivorans
KEGG pathway rcg00541
Organism: Reichenbachiella carrageenanivorans (Prokaryotes > Bacteria > Bacteroidota > Reichenbachiella)
Projected from a reference pathway through KEGG orthologs, so not all of it need apply to this organism.
Class: Metabolism > Glycan biosynthesis and metabolism

## dTDP-L-Rha biosynthesis, Glc-1P => dTDP-L-Rha (module M00793, complete in this genome)
1) D-Glucose 1-phosphate => dTDP-glucose. dTTP + D-Glucose 1-phosphate <=> Diphosphate + dTDP-glucose (R02328, EC 2.7.7.24). Catalysed by glucose-1-phosphate thymidylyltransferase: rfbA (N7E81_05845).
2) dTDP-glucose => dTDP-4-oxo-6-deoxy-D-glucose. dTDP-glucose <=> dTDP-4-oxo-6-deoxy-D-glucose + H2O (R06513, EC 4.2.1.46). Catalysed by dTDP-glucose 4,6-dehydratase: N7E81_05835, rfbB (N7E81_06775).
3) dTDP-4-oxo-6-deoxy-D-glucose <=> dTDP-4-dehydro-beta-L-rhamnose (R06514, EC 5.1.3.13). Catalysed by dTDP-4-dehydrorhamnose 3,5-epimerase: N7E81_04745, rfbC (N7E81_05840).
4) dTDP-4-dehydro-beta-L-rhamnose => dTDP-L-rhamnose. dTDP-L-rhamnose + NADP+ <=> dTDP-4-dehydro-beta-L-rhamnose + NADPH + H+ (R02777, EC 1.1.1.133). Catalysed by dTDP-4-dehydrorhamnose reductase: rfbD (N7E81_03850).

## UDP-GalNAcA biosynthesis, UDP-GlcNAc => UDP-GalNAcA (module M01036, complete in this genome)
1) UDP-N-acetyl-alpha-D-glucosamine => UDP-N-acetyl-2-amino-2-deoxy-D-glucuronate. UDP-N-acetyl-alpha-D-glucosamine + 2 NAD+ + H2O <=> UDP-N-acetyl-2-amino-2-deoxy-D-glucuronate + 2 NADH + 2 H+ (R00421, EC 1.1.1.136). Catalysed by UDP-N-acetyl-D-glucosamine/UDP-N-acetyl-D-galactosamine dehydrogenase: N7E81_05830.
2) UDP-N-acetyl-2-amino-2-deoxy-D-glucuronate <=> UDP-N-acetyl-D-galactosaminuronic acid (R08706, EC 5.1.3.45). Catalysed by UDP-N-acetylglucosamine/UDP-N-acetyl-alpha-D-glucosaminouronate 4-epimerase: N7E81_16370.
3) From the substrate of step 1: UDP-N-acetyl-alpha-D-glucosamine <=> UDP-N-acetyl-D-galactosamine (R00418, EC 5.1.3.7). Catalysed by UDP-N-acetylglucosamine/UDP-N-acetyl-alpha-D-glucosaminouronate 4-epimerase: N7E81_16370.
4) UDP-N-acetyl-D-galactosamine => UDP-N-acetyl-D-galactosaminuronic acid. UDP-N-acetyl-D-galactosamine + 2 NAD+ + H2O <=> UDP-N-acetyl-D-galactosaminuronic acid + 2 NADH + 2 H+ (R06894, EC 1.1.1.-). Catalysed by UDP-N-acetyl-D-glucosamine/UDP-N-acetyl-D-galactosamine dehydrogenase: N7E81_05830.

## Further reactions
  UDP-N-acetyl-alpha-D-glucosamine => UDP-2-acetamido-2,6-dideoxy-beta-L-arabino-hexos-4-ulose. UDP-N-acetyl-alpha-D-glucosamine <=> UDP-2-acetamido-2,6-dideoxy-beta-L-arabino-hexos-4-ulose + H2O (R09697, EC 4.2.1.115). Catalysed by UDP-N-acetylglucosamine 4,6-dehydratase: N7E81_08380.
  UDP-glucose => UDP-glucuronate. UDP-glucose + H2O + 2 NAD+ <=> UDP-glucuronate + 2 NADH + 2 H+ (R00286, EC 1.1.1.22). Catalysed by UDPglucose 6-dehydrogenase: N7E81_06785.
  Sedoheptulose 7-phosphate <=> D-glycero-beta-D-manno-Heptose 7-phosphate (R05645, EC 5.3.1.28). Catalysed by D-sedoheptulose 7-phosphate isomerase: lpcA (N7E81_07870).
  3-Deoxy-D-manno-octulosonate 8-phosphate => 3-Deoxy-D-manno-octulosonate. 3-Deoxy-D-manno-octulosonate 8-phosphate + H2O <=> 3-Deoxy-D-manno-octulosonate + Orthophosphate (R03350, EC 3.1.3.45). Catalysed by 3-deoxy-D-manno-octulosonate 8-phosphate phosphatase (KDO 8-P phosphatase): N7E81_11265.
  Sedoheptulose 7-phosphate <=> D-glycero-alpha-D-manno-Heptose 7-phosphate (R09769, EC 5.3.1.28). Catalysed by D-sedoheptulose 7-phosphate isomerase: lpcA.
  2,4-Diacetamido-2,4,6-trideoxy-D-mannopyranose => N,N'-Diacetyllegionaminate. 2,4-Diacetamido-2,4,6-trideoxy-D-mannopyranose + Phosphoenolpyruvate + H2O <=> N,N'-Diacetyllegionaminate + Orthophosphate (R10304, EC 2.5.1.101). Catalysed by N,N'-diacetyllegionaminate synthase: neuB (N7E81_05775).
  D-Mannose 1-phosphate <=> GDP-mannose. GTP + D-Mannose 1-phosphate <=> Diphosphate + GDP-mannose (R00885, EC 2.7.7.13). Catalysed by mannose-1-phosphate guanylyltransferase: N7E81_05630.

## Modules complete in this genome
  dTDP-L-Rha biosynthesis, Glc-1P => dTDP-L-Rha (M00793)
  UDP-GalNAcA biosynthesis, UDP-GlcNAc => UDP-GalNAcA (M01036)
